A KEGG organism pathway
Organism: Megalopta genalis (Eukaryotes > Animals > Insects > Hymenoptera)
The steps and any description are KEGG's general ones. This genome's genes are matched to them by orthology.

## Reaction sequence 1 (genes listed for only part of it)
1. Ammonia => L-Glutamine. ATP + L-Glutamate + Ammonia <=> ADP + Orthophosphate + L-Glutamine (R00253, EC 6.3.1.2). Catalysed by glutamine synthetase: Gs2 (117220200).
2. L-Glutamine => Carbamoyl phosphate. 2 ATP + L-Glutamine + HCO3- + H2O <=> 2 ADP + Orthophosphate + L-Glutamate + Carbamoyl phosphate (R00575, EC 6.3.5.5). Catalysed by carbamoyl-phosphate synthase / aspartate carbamoyltransferase / dihydroorotase: rudimentary (117222543).
3. Carbamoyl phosphate => L-Citrulline. Reaction R01398. No gene is listed for this step.
4. L-Citrulline => N-(L-Arginino)succinate. ATP + L-Citrulline + L-Aspartate <=> AMP + Diphosphate + N-(L-Arginino)succinate (R01954, EC 6.3.4.5). Catalysed by argininosuccinate synthase: Ass (117218736).
5. N-(L-Arginino)succinate => L-Arginine. N-(L-Arginino)succinate <=> Fumarate + L-Arginine (R01086, EC 4.3.2.1). Catalysed by argininosuccinate lyase: Argl (117223594).
6. L-Arginine => CO2 + Ammonia. Reaction R13308. No gene is listed for this step.

## Further reactions
N-Acetylornithine => L-Ornithine. N-Acetylornithine + H2O <=> Acetate + L-Ornithine (R00669, EC 3.5.1.14). Catalysed by aminoacylase: 117220922.
L-Arginine => L-Ornithine + Urea. L-Arginine + H2O <=> L-Ornithine + Urea (R00551, EC 3.5.3.1). Catalysed by arginase: arg (117220016).
L-Glutamate <=> Ammonia. L-Glutamate + NAD+ + H2O <=> 2-Oxoglutarate + Ammonia + NADH + H+ (R00243, EC 1.4.1.3). Catalysed by glutamate dehydrogenase (NAD(P)+): Gdh (117225931).
L-Glutamate <=> Ammonia. L-Glutamate + NADP+ + H2O <=> 2-Oxoglutarate + Ammonia + NADPH + H+ (R00248, EC 1.4.1.3). Catalysed by glutamate dehydrogenase (NAD(P)+): Gdh.
L-Arginine <=> L-Citrulline. 2 L-Arginine + 4 Oxygen + 3 NADPH + 3 H+ <=> 2 Nitric oxide + 2 L-Citrulline + 3 NADP+ + 4 H2O (R00557, EC 1.14.13.39). Catalysed by nitric-oxide synthase, brain: Nos (117222304).
L-Glutamine => Ammonia. L-Glutamine + H2O <=> L-Glutamate + Ammonia (R00256, EC 3.5.1.2, 6.3.5.5). Catalysed by glutaminase: GLS (117224243); carbamoyl-phosphate synthase / aspartate carbamoyltransferase / dihydroorotase: rudimentary.
2-Oxoglutarate => L-Glutamate. L-Alanine + 2-Oxoglutarate <=> Pyruvate + L-Glutamate (R00258, EC 2.6.1.2). Catalysed by alanine transaminase: 117222651.
2-Oxoglutarate => L-Glutamate. L-Aspartate + 2-Oxoglutarate <=> Oxaloacetate + L-Glutamate (R00355, EC 2.6.1.1). Catalysed by aspartate aminotransferase, cytoplasmic: Got1 (117219728); aspartate aminotransferase, mitochondrial: Got2 (117224696).

Name of this pathway: Arginine biosynthesis - Megalopta genalis
KEGG pathway mgen00220
Class: Metabolism > Amino acid metabolism
